Organism: Geodermatophilus nigrescens. Proteins placed by automatic annotation (unreviewed entries).

Member: ethanolamine ammonia-lyase (EC 4.3.1.7). Genes: eutC (SAMN05444351_2521, A0A1M5JIZ4), eutB (SAMN05444351_2522, A0A1M5JJ59)
  ethanolamine = acetaldehyde + NH4(+) [RHEA:15313]

Pathway: ethanolamine degradation (amine and polyamine degradation) in Geodermatophilus nigrescens.
